Organism: Zea mays Ki3
Source: MaizeGDB_E2P2_Ki3 E2P2 pathway table (computationally predicted pathway/genome database)

Reactions in order:
1. a long-chain fatty acyl-CoA + 2 NADPH + 2 H+ => a long-chain fatty alcohol + coenzyme A + 2 NADP+ (EC 1.2.1.84)
   enzyme: alcohol-forming fatty acyl-CoA reductase (NADPH), encoded by Zm00029ab040580, Zm00029ab040590, Zm00029ab040600, Zm00029ab052900, Zm00029ab182270, Zm00029ab208320, Zm00029ab323000, Zm00029ab419510
2. a long-chain fatty acyl-CoA + a long-chain fatty alcohol => coenzyme A + a long-chain alcohol--long-chain acyl wax ester (EC 2.3.1.75)
   enzyme: long-chain-alcohol O-fatty-acyltransferase, encoded by Zm00029ab082180, Zm00029ab088820, Zm00029ab162300, Zm00029ab163870, Zm00029ab309360, Zm00029ab420900, Zm00029ab444330

Genes (15): Zm00029ab040580, Zm00029ab040590, Zm00029ab040600, Zm00029ab052900, Zm00029ab182270, Zm00029ab208320, Zm00029ab323000, Zm00029ab419510, Zm00029ab082180, Zm00029ab088820, Zm00029ab162300, Zm00029ab163870, Zm00029ab309360, Zm00029ab420900, Zm00029ab444330

Pathway name: wax esters biosynthesis I

Identifier: PWY-5884
Synonyms: jojoba wax biosynthesis; liquid seed wax biosynthesis
Pathway class: Fatty Acid and Lipid Biosynthesis
Evidence in the reference record: computational

Summary (from the reference record of this pathway):
Seeds of jojoba, a desert shrub contain an unique lipid or esters of very long-chain fatty acids (18:1, 20:1, 22:1) and long-chain alcohols. It is unique among higher plants in that the seed that has storage lipids in the form of liquid wax [PMID 10712527]. The waxes are produced in developing embryos during seed formation. The commercial interest in cultivating this plant for industrial and pharmaceutical use of its wax has lead to the identification of the biosynthetic pathways and some genes have been cloned. Transgenic technology has enabled the engineering of these genes into other plants with promising results. Several U.S patents exists for the enzymes of this pathway given their potential use in industry [PMID 8742713]. This pathway is carried forward by a alcohol forming FAR (fatty acyl-CoA reductase) that is part of the integral membrane, they carry out the reduction of fatty acyl-CoA to a fatty alcohol by a four-electron transfer [PMID 10712526]. NADH or NADPH are used as cofactors, the reaction proceeds through an aldehyde that is not released. These enzymes are distinct from other soluble FAR's that carry out the reduction in a two step electron transfer yielding an aldehyde and a second step is involved in the formation of an alcohol. Jojoba wax synthase shares protein sequence identity with seven Arabidopsis genes, though none have been isolated yet. Co-expression of the enzyme complement of jojoba KCS, FAR and WS in transgenic Arabidopsis plants resulted in the production of large amounts of wax in the seeds. Wax monoester production in mammals seems to be carried out by enzymes that do not have similarities with the plant wax synthases described in this pathway based on the cloning and characterization of wax synthase from mouse preputial glands [PMID 15220349].
